Glycolysis/gluconeogenesis in Polynesia massiliensis MS3
Subsystem of AGORA2 Polynesia massiliensis MS3, a genome-scale metabolic model of Polynesia massiliensis MS3, version 2.01. It holds 31 reactions and 46 genes.
Reactions are grouped by the subsystem they have in other AGORA2 strains.

1. 6-phospho-beta-glucosidase, EC 3.2.1.86
   Water + Salicin 6-phosphate → 2-(Hydroxymethyl)phenol + D-Glucose 6-phosphate  (cytoplasm)
   Genes: Polynesia_massiliensis_MS3.RAST.CDS.4714

2. alpha-D-Glucose 6-phosphate ketol-isomerase, EC 5.3.1.9
   D-Glucose 6-phosphate ⇌ beta-D-glucose 6-phosphate  (cytoplasm)
   Genes: Polynesia_massiliensis_MS3.RAST.CDS.1824

3. beta-D-Glucose 6-phosphate ketol-isomerase, EC 5.3.1.9
   beta-D-glucose 6-phosphate ⇌ D-Fructose 6-phosphate  (cytoplasm)
   Genes: Polynesia_massiliensis_MS3.RAST.CDS.1824

4. Phosphofructokinase, EC 2.7.1.11
   ATP + D-Fructose 6-phosphate → ADP + D-Fructose 1,6-bisphosphate + proton  (cytoplasm)
   Genes: Polynesia_massiliensis_MS3.RAST.CDS.347 or Polynesia_massiliensis_MS3.RAST.CDS.431 or Polynesia_massiliensis_MS3.RAST.CDS.4550

5. Fructose-Bisphosphate Aldolase, EC 4.1.2.13
   D-Fructose 1,6-bisphosphate ⇌ Dihydroxyacetone phosphate + Glyceraldehyde 3-phosphate  (cytoplasm)
   Genes: Polynesia_massiliensis_MS3.RAST.CDS.6468 or Polynesia_massiliensis_MS3.RAST.CDS.5139 or Polynesia_massiliensis_MS3.RAST.CDS.66 or Polynesia_massiliensis_MS3.RAST.CDS.5389 or Polynesia_massiliensis_MS3.RAST.CDS.3984 or Polynesia_massiliensis_MS3.RAST.CDS.3015

6. Triose-Phosphate Isomerase, EC 5.3.1.1
   Dihydroxyacetone phosphate ⇌ Glyceraldehyde 3-phosphate  (cytoplasm)
   Genes: Polynesia_massiliensis_MS3.RAST.CDS.2279 or Polynesia_massiliensis_MS3.RAST.CDS.544 or Polynesia_massiliensis_MS3.RAST.CDS.4978

7. Glyceraldehyde-3-Phosphate Dehydrogenase, EC 1.2.1.12, 1.2.1.59
   Glyceraldehyde 3-phosphate + Nicotinamide adenine dinucleotide + hydrogenphosphate ⇌ 3-Phospho-D-glyceroyl phosphate + proton + Nicotinamide adenine dinucleotide - reduced  (cytoplasm)
   Genes: Polynesia_massiliensis_MS3.RAST.CDS.2277

8. Acylphosphatase, EC 3.6.1.7
   3-Phospho-D-glyceroyl phosphate + Water → 3-Phospho-D-glycerate + proton + hydrogenphosphate  (cytoplasm)
   Genes: Polynesia_massiliensis_MS3.RAST.CDS.4678

9. Phosphoglycerate Kinase, EC 2.7.2.3
   3-Phospho-D-glycerate + ATP ⇌ 3-Phospho-D-glyceroyl phosphate + ADP  (cytoplasm)
   Genes: Polynesia_massiliensis_MS3.RAST.CDS.2278

10. Phosphoglycerate Mutase, EC 5.4.2.1, 5.4.2.11, 5.4.2.12
   D-Glycerate 2-phosphate ⇌ 3-Phospho-D-glycerate  (cytoplasm)
   Genes: Polynesia_massiliensis_MS3.RAST.CDS.4002 or Polynesia_massiliensis_MS3.RAST.CDS.7273

11. Fructose-Bisphosphatase, EC 3.1.3.11
   D-Fructose 1,6-bisphosphate + Water → D-Fructose 6-phosphate + hydrogenphosphate  (cytoplasm)
   Genes: Polynesia_massiliensis_MS3.RAST.CDS.2900

12. Glucose-6-Phosphate Isomerase, EC 5.3.1.9
   D-Glucose 6-phosphate ⇌ D-Fructose 6-phosphate  (cytoplasm)
   Genes: Polynesia_massiliensis_MS3.RAST.CDS.1824

13. Salicin 6 phosphate glucohydrolase, EC 3.2.1.86
   Water + Salicin 6-phosphate → 2-(Hydroxymethyl)phenol + beta-D-glucose 6-phosphate  (cytoplasm)
   Genes: Polynesia_massiliensis_MS3.RAST.CDS.4714

14. Arbutin 6-phosphate glucohydrolase, EC 3.2.1.86
   Arbutin 6-phosphate + Water → D-Glucose 6-phosphate + Hydroquinone  (cytoplasm)
   Genes: Polynesia_massiliensis_MS3.RAST.CDS.4714

15. Arbutin 6-phosphate glucohydrolase, EC 3.2.1.86
   Arbutin 6-phosphate + Water → beta-D-glucose 6-phosphate + Hydroquinone  (cytoplasm)
   Genes: Polynesia_massiliensis_MS3.RAST.CDS.4714

16. alcohol dehydrogenase (ethanol), EC 1.1.1.1, 1.1.1.71
   Ethanol + Nicotinamide adenine dinucleotide ⇌ Acetaldehyde + proton + Nicotinamide adenine dinucleotide - reduced  (cytoplasm)
   Genes: Polynesia_massiliensis_MS3.RAST.CDS.3676 or Polynesia_massiliensis_MS3.RAST.CDS.3842 or Polynesia_massiliensis_MS3.RAST.CDS.4514 or Polynesia_massiliensis_MS3.RAST.CDS.4439

17. Aldehyde Dehydrogenase (Acetaldehyde, NAD), EC 1.2.1.3, 1.2.1.5
   Acetaldehyde + Water + Nicotinamide adenine dinucleotide → Acetate + 2 proton + Nicotinamide adenine dinucleotide - reduced  (cytoplasm)
   Genes: Polynesia_massiliensis_MS3.RAST.CDS.696 or Polynesia_massiliensis_MS3.RAST.CDS.2748

18. 6-phospho-beta-glucosidase, EC 3.2.1.86
   6-Phospho-beta-D-glucosyl-(1,4)-D-glucose + Water → D-Glucose 6-phosphate + D-glucose  (cytoplasm)
   Genes: Polynesia_massiliensis_MS3.RAST.CDS.4714

19. aldose 1-epimerase (glucose), reversible, EC 5.1.3.3
   beta D-glucose ⇌ D-glucose  (cytoplasm)
   Genes: Polynesia_massiliensis_MS3.RAST.CDS.5391 or Polynesia_massiliensis_MS3.RAST.CDS.4546

20. Hexokinase (D-Glucose:ATP), EC 2.7.1.1, 2.7.1.2
   ATP + D-glucose → ADP + D-Glucose 6-phosphate + proton  (cytoplasm)
   Genes: Polynesia_massiliensis_MS3.RAST.CDS.1349 or Polynesia_massiliensis_MS3.RAST.CDS.3990 or Polynesia_massiliensis_MS3.RAST.CDS.2291

21. Enolase, EC 4.2.1.11
   D-Glycerate 2-phosphate ⇌ Water + Phosphoenolpyruvate  (cytoplasm)
   Genes: Polynesia_massiliensis_MS3.RAST.CDS.963 or Polynesia_massiliensis_MS3.RAST.CDS.7269

22. Pyruvate Kinase, EC 2.7.1.40
   ADP + proton + Phosphoenolpyruvate → ATP + Pyruvate  (cytoplasm)
   Genes: Polynesia_massiliensis_MS3.RAST.CDS.3792

23. L-Lactate Dehydrogenase, EC 1.1.1.27
   L-lactate + Nicotinamide adenine dinucleotide ⇌ proton + Nicotinamide adenine dinucleotide - reduced + Pyruvate  (cytoplasm)
   Genes: Polynesia_massiliensis_MS3.RAST.CDS.964 or Polynesia_massiliensis_MS3.RAST.CDS.5584 or Polynesia_massiliensis_MS3.RAST.CDS.6595

24. Pyruvate,phosphate dikinase., EC 2.7.9.1
   ATP + hydrogenphosphate + Pyruvate → AMP + proton + Phosphoenolpyruvate + Diphosphate  (cytoplasm)
   Genes: Polynesia_massiliensis_MS3.RAST.CDS.5015

25. phosphoenolpyruvate synthase, EC 2.7.9.2
   ATP + Water + Pyruvate → AMP + 2 proton + Phosphoenolpyruvate + hydrogenphosphate  (cytoplasm)
   Genes: Polynesia_massiliensis_MS3.RAST.CDS.2677

26. fructose-1-phosphate kinase, EC 2.7.1.56
   ATP + D-Fructose 1-phosphate → ADP + D-Fructose 1,6-bisphosphate + proton  (cytoplasm)
   Genes: Polynesia_massiliensis_MS3.RAST.CDS.2106 and unknown gene

27. glucose-1-phosphate adenylyltransferase, EC 2.7.7.27
   ATP + D-Glucose 1-phosphate + proton → ADP alpha-D-glucoside(2-) + Diphosphate  (cytoplasm)
   Genes: (Polynesia_massiliensis_MS3.RAST.CDS.7401 or Polynesia_massiliensis_MS3.RAST.CDS.5903 or Polynesia_massiliensis_MS3.RAST.CDS.7400) and Polynesia_massiliensis_MS3.RAST.CDS.5904

28. ATPD-glucose 6-phosphotransferase, EC 2.7.1.1
   ATP + beta D-glucose → ADP + beta-D-glucose 6-phosphate + proton  (cytoplasm)
   Genes: Polynesia_massiliensis_MS3.RAST.CDS.3990 or Polynesia_massiliensis_MS3.RAST.CDS.1349 or Polynesia_massiliensis_MS3.RAST.CDS.2291

29. pyruvate dehydrogenase (dihydrolipoamide dehydrogenase), EC 1.8.1.4
   dihydrolipoamide + Nicotinamide adenine dinucleotide → proton + lipoamide + Nicotinamide adenine dinucleotide - reduced  (cytoplasm)
   Genes: Polynesia_massiliensis_MS3.RAST.CDS.6937 or Polynesia_massiliensis_MS3.RAST.CDS.1001

30. Phosphofructokinase, EC 2.7.1.11
   ATP + D-Tagatose 6-phosphate → ADP + proton + D-Tagatose 1,6-biphosphate  (cytoplasm)
   Genes: (unknown gene and Polynesia_massiliensis_MS3.RAST.CDS.2106) or Polynesia_massiliensis_MS3.RAST.CDS.431 or Polynesia_massiliensis_MS3.RAST.CDS.347 or Polynesia_massiliensis_MS3.RAST.CDS.4550

31. D-Glyceraldehyde:NAD+ Oxidoreductase Ec:1.2.1.3
   D-Glyceraldehyde + Water + Nicotinamide adenine dinucleotide ⇌ D-glycerate + 2 proton + Nicotinamide adenine dinucleotide - reduced  (cytoplasm)
   Genes: Polynesia_massiliensis_MS3.RAST.CDS.2748 or Polynesia_massiliensis_MS3.RAST.CDS.696